Photosynthesis > photophosphorylation > chlororespiration > NADH dehydrogenase-like (NDH) complex > subcomplex B > component PnsB4/NDF6
Helianthus annuus, MapMan bin assignment (PLAZA 5.0)

Identifier: 1.1.8.1.3.4
Parent bin: Photosynthesis > photophosphorylation > chlororespiration > NADH dehydrogenase-like (NDH) complex > subcomplex B

Genes assigned to this bin (1):
- HanXRQChr05g0156061
